Reactions with no subsystem in Lactiplantibacillus argentoratensis DSM 16365 (part 2 of 2)
Subsystem of Lactobacillus plantarum subsp. argentoratensis DSM 16365 (Tjmoutinho/Lactobacillus), a genome-scale metabolic model of Lactiplantibacillus argentoratensis DSM 16365. It holds 286 reactions and 242 genes.

- 12-methyl-3-hydroxy-tetra-decanoyl-ACP => H2O + 12-methyl-trans-tetra-dec-2-enoyl-ACP in the cytosol. 12-methyl-3-hydroxy-tetra-decanoyl-ACP hydro-lyase (EC 4.2.1.0), no gene assigned.
- NADH + H+ + 12-methyl-trans-tetra-dec-2-enoyl-ACP => NAD + 12-methyl-tetra-decanoyl-ACP in the cytosol. 12-methyl-trans-tetra-dec-2-enoyl-ACP:NAD+ oxidoreductase (A-specific) (EC 1.3.1.0), encoded by 1423831_._3_._peg_._160.
- Malonyl-acyl-carrierprotein- + 12-methyl-tetra-decanoyl-ACP => CO2 + ACP + 14-methyl-3-oxo-hexa-decanoyl-ACP in the cytosol. 12-methyl-tetra-decanoyl-ACP:malonyl-[acyl-carrier-protein] C-acyltransferase (decarboxylating) (EC 2.3.1.0), encoded by (1423831_._3_._peg_._150 or 1423831_._3_._peg_._2735) and 1423831_._3_._peg_._154.
- NADPH + H+ + 14-methyl-3-oxo-hexa-decanoyl-ACP => NADP + 14-methyl-3-hydroxy-hexa-decanoyl-ACP in the cytosol. 14-methyl-3-oxo-hexa-decanoyl-ACP:NADP+ oxidoreductase (EC 1.1.1.0), no gene assigned.
- 14-methyl-3-hydroxy-hexa-decanoyl-ACP => H2O + 14-methyl-trans-hexa-dec-2-enoyl-ACP in the cytosol. 14-methyl-3-hydroxy-hexa-decanoyl-ACP hydro-lyase (EC 4.2.1.0), no gene assigned.
- NADH + H+ + 14-methyl-trans-hexa-dec-2-enoyl-ACP => NAD + 14-methyl-hexa-decanoyl-ACP in the cytosol. 14-methyl-trans-hexa-dec-2-enoyl-ACP:NAD+ oxidoreductase (A-specific) (EC 1.3.1.0), encoded by 1423831_._3_._peg_._160.
- => DNA replication in the cytosol. DNA replication, encoded by 1423831_._3_._peg_._1097 and 1423831_._3_._peg_._1112 and 1423831_._3_._peg_._2109 and 1423831_._3_._peg_._2198 and 1423831_._3_._peg_._2205 and 1423831_._3_._peg_._2206 and 1423831_._3_._peg_._2215 and 1423831_._3_._peg_._2238 and 1423831_._3_._peg_._2245 and 1423831_._3_._peg_._2246 and 1423831_._3_._peg_._2400 and 1423831_._3_._peg_._2402 and 1423831_._3_._peg_._2403 and 1423831_._3_._peg_._2406 and 1423831_._3_._peg_._2407 and 1423831_._3_._peg_._2671 and 1423831_._3_._peg_._2678 and 1423831_._3_._peg_._635 and 1423831_._3_._peg_._990.
- ATP + Guanidinoethyl methyl phosphate <=> ADP + H+ + N'-Phosphoguanidinoethyl methyl phosphate in the cytosol. ATP:guanidinoethyyl-methyl-phosphate phosphotransferase (EC 2.7.3.7), encoded by 1423831_._3_._peg_._1612.
- ATP + H+ + ribose-5-phosphate <=> ADP + Ribose 1,5-bisphosphate in the cytosol. ATP:D-ribose-5-phosphate 1-phosphotransferase (EC 2.7.1.18), encoded by 1423831_._3_._peg_._3087.
- CTP + 1,2-diisohexadecanoyl-sn-glycerol 3-phosphate <=> PPi + H+ + CDP-1,2-diisohexadecanoylglycerol in the cytosol. isohexadecanoyl-phosphatidate cytidylyltransferase (EC 2.7.7.41), encoded by 1423831_._3_._peg_._2367.
- CMP-N-acetylneuraminate + GT1a <=> CMP + H+ + GQ1 in the cytosol. rxn03463 (EC 2.4.99.8), encoded by 1423831_._3_._peg_._1085.
- H2O + LACT <=> D-Glucose + Galactose in the cytosol. Lactose galactohydrolase (EC 3.2.1.108, 3.2.1.23), encoded by 1423831_._3_._peg_._2555 or 1423831_._3_._peg_._2547 or 1423831_._3_._peg_._2556 or 1423831_._3_._peg_._2547.
- H2O + Maltopentaose <=> D-Glucose + Maltotetraose in the cytosol. Maltodextrin glucosidase (maltopentaose), encoded by 1423831_._3_._peg_._1391 or 1423831_._3_._peg_._1395 or 1423831_._3_._peg_._1966.
- H2O + Maltohexaose <=> D-Glucose + Maltopentaose in the cytosol. Maltodextrin glucosidase (maltohexaose), encoded by 1423831_._3_._peg_._1391 or 1423831_._3_._peg_._1395 or 1423831_._3_._peg_._1966.
- H2O + Maltotetraose <=> D-Glucose + Amylotriose in the cytosol. Maltodextrin glucosidase (maltotetraose), encoded by 1423831_._3_._peg_._1391 or 1423831_._3_._peg_._1395 or 1423831_._3_._peg_._1966.
- D-Glucose <=> D-Fructose in the cytosol. D-glucose aldose-ketose-isomerase (EC 5.3.1.5), encoded by 1423831_._3_._peg_._1749.
- ATP + D-Fructose <=> ADP + H+ + D-fructose-6-phosphate in the cytosol. ATP:D-fructose 6-phosphotransferase (EC 2.7.1.1, 2.7.1.4), encoded by 1423831_._3_._peg_._1399.
- ITP + D-fructose-6-phosphate <=> H+ + IDP + D-fructose-1,6-bisphosphate in the cytosol. ITP:D-fructose-6-phosphate 1-phosphotransferase (EC 2.7.1.11), encoded by 1423831_._3_._peg_._230 or 1423831_._3_._peg_._871.
- UTP + D-fructose-6-phosphate <=> UDP + H+ + D-fructose-1,6-bisphosphate in the cytosol. UTP:D-fructose-6-phosphate 1-phosphotransferase (EC 2.7.1.11), encoded by 1423831_._3_._peg_._230 or 1423831_._3_._peg_._871.
- ADP + D-fructose-6-phosphate <=> AMP + 2 H+ + D-fructose-1,6-bisphosphate in the cytosol. ADP:D-fructose-6-phosphate 1-phosphotransferase (EC 2.7.1.146), encoded by 1423831_._3_._peg_._1575 or 1423831_._3_._peg_._2431.
- CTP + D-fructose-6-phosphate <=> H+ + CDP + D-fructose-1,6-bisphosphate in the cytosol. CTP:D-fructose-6-phosphate 1-phosphotransferase (EC 2.7.1.11), encoded by 1423831_._3_._peg_._230 or 1423831_._3_._peg_._871.
- NAD + D-mannitol-1-phosphate <=> NADH + H+ + D-fructose-6-phosphate in the cytosol. D-Mannitol-1-phosphate:NAD+ 5-oxidoreductase (EC 1.1.1.17), encoded by 1423831_._3_._peg_._41 or 1423831_._3_._peg_._41.
- D-mannose-6-phosphate <=> D-fructose-6-phosphate in the cytosol. D-mannose-6-phosphate aldose-ketose-isomerase (EC 5.3.1.8), encoded by 1423831_._3_._peg_._3090.
- D-glucose-6-phosphate <=> D-fructose-6-phosphate in the cytosol. D-glucose-6-phosphate aldose-ketose-isomerase (EC 5.3.1.9), encoded by 1423831_._3_._peg_._1749.
- H2O + Maltoheptaose <=> D-Glucose + Maltohexaose in the cytosol. Maltodextrin glucosidase (maltoheptaose), encoded by 1423831_._3_._peg_._1391 or 1423831_._3_._peg_._1395 or 1423831_._3_._peg_._1966.
- H2O + GA1 <=> Galactose + GA2 in the cytosol. Gal-beta1->3GalNAc-beta1->4Gal-beta1->4Glc-beta1->1'Cer galactohydrolase (EC 3.2.1.23), encoded by 1423831_._3_._peg_._2547.
- ATP + Nucleoside phosphate <=> ADP + NDP in the cytosol. ATP:nucleoside-phosphate phosphotransferase (EC 2.7.4.4), encoded by 1423831_._3_._peg_._1094.
- L-Serine + Homocysteine <=> H2O + Cystathionine in the cytosol. L-Serine hydro-lyase (adding homocysteine) (EC 4.2.1.22), encoded by 1423831_._3_._peg_._52 or 1423831_._3_._peg_._52.
- CTP + 1,2-ditetradec-7-enoyl-sn-glycerol 3-phosphate <=> PPi + H+ + CDP-1,2-ditetradec-7-enoylglycerol in the cytosol. CDP-diacylglycerol synthetase (n-C14:1) (EC 2.7.7.41), encoded by 1423831_._3_._peg_._2367.
- NADH + H+ + Menaquinone 8 => NAD + Menaquinol 8 in the cytosol. NADH dehydrogenase (menaquinone-8 & 0 protons) (EC 1.6.5.3), encoded by 1423831_._3_._peg_._103.
- NADH + H+ + 2-Demethylmenaquinone 8 => NAD + 2-Demethylmenaquinol 8 in the cytosol. quinone reductase (EC 1.6.5.2, 1.6.5.3), encoded by 1423831_._3_._peg_._103.
- CMP-N-acetylneuraminate + GD1a <=> CMP + H+ + GT1b in the cytosol. rxn03185 (EC 2.4.99.8), encoded by 1423831_._3_._peg_._1085.
- NAD + (R)-Mandelate <=> NADH + H+ + Benzoylformate in the cytosol. rxn02687 (EC 1.1.1.379, 1.2.1.-), encoded by 1423831_._3_._peg_._1542.
- ATP + Volemulose <=> ADP + Sedoheptulose 1-phosphate in the cytosol. ATP:sedoheptulose 1-phosphotransferase (EC 2.7.1.3), encoded by 1423831_._3_._peg_._723.
- NADH + 2 H+ + Riboflavin <=> NAD + Reduced riboflavin in the cytosol. reduced-riboflavin:NAD+ oxidoreductase (EC 1.5.1.30, 1.5.1.41), encoded by 1423831_._3_._peg_._1082.
- H+ + ALCTT => CO2 + ACTN in the cytosol. 2-Acetolactate carboxy-lyase (EC 4.1.1.5), encoded by 1423831_._3_._peg_._356.
- NAD + TTP <=> NADP + H+ + dTDP in the cytosol. NAD kinase (dTTP) (EC 2.7.1.23), encoded by 1423831_._3_._peg_._559.
- H2O + gly-pro-L => Glycine + L-Proline in the cytosol. methionyl aminopeptidase, encoded by 1423831_._3_._peg_._53 or 1423831_._3_._peg_._1078.
- CTP + 1,2-diisotetradecanoyl-sn-glycerol 3-phosphate <=> PPi + H+ + CDP-1,2-diisotetradecanoylglycerol in the cytosol. isotetradecanoyl-phosphatidate cytidylyltransferase (EC 2.7.7.41), encoded by 1423831_._3_._peg_._2367.
- L-Lactate + Ubiquinone-8 => Pyruvate + Ubiquinol-8 in the cytosol. lactate oxidation (EC 1.1.2.3), encoded by 1423831_._3_._peg_._175 or 1423831_._3_._peg_._1897 or 1423831_._3_._peg_._1947 or 1423831_._3_._peg_._2075 or 1423831_._3_._peg_._3062 or 1423831_._3_._peg_._815.
- TPP + ALCTT <=> Pyruvate + 2-Hydroxyethyl-ThPP in the cytosol. 2-Acetolactate pyruvate-lyase (carboxylating) (EC 2.2.1.6), encoded by 1423831_._3_._peg_._235.
- H2O + H+ + Biuret <=> CO2 + NH3 + Urea in the cytosol. Biuret amidohydrolase (EC 3.5.1.84), encoded by 1423831_._3_._peg_._1419 or 1423831_._3_._peg_._612.
- D-Ribose <=> D-Ribulose in the cytosol. D-ribose aldose-ketose-isomerase (EC 5.3.1.20), encoded by 1423831_._3_._peg_._139.
- NADH + H+ + 14-methyl-trans-pentadec-2-enoyl-ACP => NAD + 14-methyl-pentadecanoyl-ACP in the cytosol. 14-methyl-trans-pentadec-2-enoyl-ACP:NAD+ oxidoreductase (A-specific) (EC 1.3.1.0), encoded by 1423831_._3_._peg_._160.
- ATP + NH3 + Undecaprenyl-diphospho-N-acetylmuramoyl-(N-acetylglucosamine)-L-alanyl-D-glutamyl-L-lysyl-D-alanyl-D-alanine => ADP + Phosphate + H+ + Undecaprenyl-diphospho-N-acetylmuramoyl-(N-acetylglucosamine)-L-alanyl-D-glutaminyl-L-lysyl-D-alanyl-D-alanine in the cytosol. Undecaprenyl-diphospho-N-acetylmuramoyl-(N-acetylglucosamine)- (EC 6.3.1.2), encoded by 1423831_._3_._peg_._1063.
- NADH + H+ + 10-methyl-trans-undec-2-enoyl-ACP => NAD + 10-methyl-undecanoyl-ACP in the cytosol. 10-methyl-trans-undec-2-enoyl-ACP:NAD+ oxidoreductase (A-specific) (EC 1.3.1.0), encoded by 1423831_._3_._peg_._160.
- Malonyl-acyl-carrierprotein- + 10-methyl-undecanoyl-ACP => CO2 + ACP + 12-methyl-3-oxo-tridecanoyl-ACP in the cytosol. 10-methyl-undecanoyl-ACP:malonyl-[acyl-carrier-protein] C-acyltransferase (decarboxylating) (EC 2.3.1.0), encoded by (1423831_._3_._peg_._150 or 1423831_._3_._peg_._2735) and 1423831_._3_._peg_._154.
- NADH + H+ + 6-methyl-trans-hept-2-enoyl-ACP => NAD + 6-methyl-heptanoyl-ACP in the cytosol. 6-methyl-trans-hept-2-enoyl-ACP:NAD+ oxidoreductase (A-specific) (EC 1.3.1.0), encoded by 1423831_._3_._peg_._160.
- Malonyl-acyl-carrierprotein- + 6-methyl-heptanoyl-ACP => CO2 + ACP + 8-methyl-3-oxo-nonanoyl-ACP in the cytosol. 6-methyl-heptanoyl-ACP:malonyl-[acyl-carrier-protein] C-acyltransferase (decarboxylating) (EC 2.3.1.0), encoded by (1423831_._3_._peg_._150 or 1423831_._3_._peg_._2735) and 1423831_._3_._peg_._154.
- H+ + dATP + GMP <=> GDP + dADP in the cytosol. guanylate kinase (GMP:dATP), encoded by 1423831_._3_._peg_._1094.
- NAD + 5beta-Cholestane-3alpha,7alpha,26-triol <=> NADH + H+ + 3alpha,7alpha-Dihydroxy-5beta-cholestan-26-al in the cytosol. rxn03282 (EC 1.1.1.1), encoded by 1423831_._3_._peg_._120 or 1423831_._3_._peg_._1286 or 1423831_._3_._peg_._147 or 1423831_._3_._peg_._2429 or 1423831_._3_._peg_._432.
- H2O + Brachiose => 2 D-Glucose in the cytosol. Isomaltose 6-alpha-D-glucanohydrolase (EC 3.2.1.10), encoded by 1423831_._3_._peg_._1391 or 1423831_._3_._peg_._1395 or 1423831_._3_._peg_._1966.
- => RNA transcription in the cytosol. RNA transcription, encoded by 1423831_._3_._peg_._1111 and 1423831_._3_._peg_._191 and 1423831_._3_._peg_._223 and 1423831_._3_._peg_._224 and 1423831_._3_._peg_._2373 and 1423831_._3_._peg_._2410 and 1423831_._3_._peg_._3103 and 1423831_._3_._peg_._3104 and 1423831_._3_._peg_._314.
- 2 PPi + 2 H+ + Dehydrosqualene => 2 Farnesyldiphosphate in the cytosol. farnesyl-diphosphate:farnesyl-diphosphate farnesyltransferase (4,4'-diapophytoene forming) (EC 2.5.1.96), encoded by 1423831_._3_._peg_._1437.
- H2O + N-Methylhexanamide <=> Methanamine + Hexanoate in the cytosol. N-Methylhexanamide amidohydrolase (EC 3.5.1.39), encoded by 1423831_._3_._peg_._2504.
- CTP + 1,2-didodecanoyl-sn-glycerol 3-phosphate <=> PPi + H+ + CDP-1,2-didodecanoylglycerol in the cytosol. CDP-diacylglycerol synthetase (n-C12:0) (EC 2.7.7.41), encoded by 1423831_._3_._peg_._2367.
- alpha-D-Hexose 1-phosphate <=> alpha-D-Hexose 6-phosphate in the cytosol. alpha-D-Hexose 1-phosphate 1,6-phosphomutase (EC 5.4.2.2), encoded by 1423831_._3_._peg_._2383 or 1423831_._3_._peg_._3127.
- Acetyl-CoA + Maltose => CoA + Acetyl-maltose in the cytosol. Acetyl-CoA:maltose O-acetyltransferase (EC 2.3.1.79), encoded by 1423831_._3_._peg_._2942.
- H2O + Ala-Leu => L-Alanine + L-Leucine in the cytosol. aminopeptidase (EC 3.4.13.18), encoded by 1423831_._3_._peg_._53 or 1423831_._3_._peg_._1078.
- 24 CDPglycerol + Diglucosyl-1,2 diisotetradecanoylglycerol <=> 24 CMP + 24 H+ + Isotetradecanoyllipoteichoic acid (n=24), linked, unsubstituted in the cytosol. isotetradecanoyl-lipoteichoic acid synthesis (n=24), linked, unsubstituted (EC 2.7.8.12), encoded by 1423831_._3_._peg_._64.
- 24 ATP + 24 D-Alanine + Isotetradecanoyllipoteichoic acid (n=24), linked, unsubstituted => 24 PPi + 24 AMP + 48 H+ + Isotetradecanoyllipoteichoic acid (n=24), linked, D-alanine substituted in the cytosol. isotetradecanoyl-lipoteichoic acid synthesis (n=24), unlinked, D-alanine substituted, encoded by 1423831_._3_._peg_._346.
- 24 UDP-glucose + Isotetradecanoyllipoteichoic acid (n=24), linked, unsubstituted <=> 24 UDP + Isotetradecanoyllipoteichoic acid (n=24), linked, glucose substituted in the cytosol. isotetradecanoyl-lipoteichoic acid synthesis (n=24), linked, glucose substituted (EC 2.4.1.52), encoded by 1423831_._3_._peg_._849 or 1423831_._3_._peg_._854 or 1423831_._3_._peg_._855 or 1423831_._3_._peg_._856.
- NAD + Secondary alcohol <=> NADH + H+ + Ketone in the cytosol. Secondary_alcohol:NAD+ oxidoreductase (EC 1.1.1.1), encoded by 1423831_._3_._peg_._120 or 1423831_._3_._peg_._1286 or 1423831_._3_._peg_._147 or 1423831_._3_._peg_._2429 or 1423831_._3_._peg_._432.
- => Protein biosynthesis in the cytosol. Protein biosynthesis, encoded by (1423831_._3_._peg_._1051 or 1423831_._3_._peg_._2696) and (1423831_._3_._peg_._229 or 1423831_._3_._peg_._777) and (1423831_._3_._peg_._275 or 1423831_._3_._peg_._2860) and 1423831_._3_._peg_._1041 and 1423831_._3_._peg_._1042 and 1423831_._3_._peg_._1075 and 1423831_._3_._peg_._1077 and 1423831_._3_._peg_._1098 and 1423831_._3_._peg_._1105 and 1423831_._3_._peg_._1116 and 1423831_._3_._peg_._1120 and 1423831_._3_._peg_._1367 and 1423831_._3_._peg_._190 and 1423831_._3_._peg_._192 and 1423831_._3_._peg_._193 and 1423831_._3_._peg_._197 and 1423831_._3_._peg_._198 and 1423831_._3_._peg_._199 and 1423831_._3_._peg_._200 and 1423831_._3_._peg_._201 and 1423831_._3_._peg_._202 and 1423831_._3_._peg_._203 and 1423831_._3_._peg_._204 and 1423831_._3_._peg_._205 and 1423831_._3_._peg_._2058 and 1423831_._3_._peg_._2059 and 1423831_._3_._peg_._206 and 1423831_._3_._peg_._207 and 1423831_._3_._peg_._208 and 1423831_._3_._peg_._209 and 1423831_._3_._peg_._210 and 1423831_._3_._peg_._211 and 1423831_._3_._peg_._2112 and 1423831_._3_._peg_._2113 and 1423831_._3_._peg_._2114 and 1423831_._3_._peg_._212 and 1423831_._3_._peg_._213 and 1423831_._3_._peg_._214 and 1423831_._3_._peg_._215 and 1423831_._3_._peg_._216 and 1423831_._3_._peg_._220 and 1423831_._3_._peg_._221 and 1423831_._3_._peg_._2362 and 1423831_._3_._peg_._2397 and 1423831_._3_._peg_._2399 and 1423831_._3_._peg_._2401 and 1423831_._3_._peg_._2409 and 1423831_._3_._peg_._2487 and 1423831_._3_._peg_._2522 and 1423831_._3_._peg_._2529 and 1423831_._3_._peg_._2634 and 1423831_._3_._peg_._2653 and 1423831_._3_._peg_._2690 and 1423831_._3_._peg_._2691 and 1423831_._3_._peg_._2702 and 1423831_._3_._peg_._2703 and 1423831_._3_._peg_._316 and 1423831_._3_._peg_._317 and 1423831_._3_._peg_._325 and 1423831_._3_._peg_._332 and 1423831_._3_._peg_._333 and 1423831_._3_._peg_._565 and 1423831_._3_._peg_._589 and 1423831_._3_._peg_._636 and 1423831_._3_._peg_._637 and 1423831_._3_._peg_._785 and 1423831_._3_._peg_._822 and 1423831_._3_._peg_._827 and 1423831_._3_._peg_._860 and 1423831_._3_._peg_._909 and 1423831_._3_._peg_._991 and 1423831_._3_._peg_._993 and 1423831_._3_._peg_._994.
- CTP + 1,2-dihexadec-9-enoyl-sn-glycerol 3-phosphate <=> PPi + H+ + CDP-1,2-dihexadec-9-enoylglycerol in the cytosol. CDP-diacylglycerol synthetase (n-C16:1) (EC 2.7.7.41), encoded by 1423831_._3_._peg_._2367.
- CTP + 1,2-dianteisopentadecanoyl-sn-glycerol 3-phosphate <=> PPi + H+ + CDP-1,2-dianteisopentadecanoylglycerol in the cytosol. anteisopentadecanoyl-phosphatidate cytidylyltransferase (EC 2.7.7.41), encoded by 1423831_._3_._peg_._2367.
- 5 H2O + Dextrin => 6 D-Glucose in the cytosol. Maltodextrin glucosidase (dextrin), encoded by 1423831_._3_._peg_._1391 or 1423831_._3_._peg_._1395 or 1423831_._3_._peg_._1966.
- UDP-glucosamine <=> UDP-galactosamine in the cytosol. UDPglucosamine 4-epimerase (EC 5.1.3.16), encoded by 1423831_._3_._peg_._2553 or 1423831_._3_._peg_._2667 or 1423831_._3_._peg_._655.
- H2O + Arbutin-6P <=> D-glucose-6-phosphate + Quinol in the cytosol. Arbutin 6-phosphate glucohydrolase (EC 3.2.1.86), encoded by 1423831_._3_._peg_._1229 or 1423831_._3_._peg_._2589 or 1423831_._3_._peg_._2592 or 1423831_._3_._peg_._2593 or 1423831_._3_._peg_._2647 or 1423831_._3_._peg_._2926 or 1423831_._3_._peg_._2927 or 1423831_._3_._peg_._719 or 1423831_._3_._peg_._918.
- Phosphate + Trehalose 6-phosphate <=> D-glucose-6-phosphate + beta-D-Glucose 1-phosphate in the cytosol. trehalose 6-phosphate:phosphate b-D-glucosyltransferase (EC 2.4.1.216), encoded by 1423831_._3_._peg_._2382.
- H2O + Salicin-6P => D-glucose-6-phosphate + Saligenin in the cytosol. 6-phospho-beta-glucosidase, encoded by 1423831_._3_._peg_._1229 or 1423831_._3_._peg_._2589 or 1423831_._3_._peg_._2592 or 1423831_._3_._peg_._2593 or 1423831_._3_._peg_._2647 or 1423831_._3_._peg_._2926 or 1423831_._3_._peg_._2927 or 1423831_._3_._peg_._719 or 1423831_._3_._peg_._918.
- Citrate <=> Acetate + Oxaloacetate in the cytosol. citrate oxaloacetate-lyase (forming acetate from the pro-S carboxymethyl group of citrate) (EC 4.1.3.6), encoded by 1423831_._3_._peg_._2081 or 1423831_._3_._peg_._2082 or 1423831_._3_._peg_._2080.
- ATP + Phycite <=> ADP + D-Erythritol 4-phosphate in the cytosol. ATP:erythritol 4-phosphotransferase (EC 2.7.1.27), encoded by 1423831_._3_._peg_._1619 or 1423831_._3_._peg_._1930.
- hexadecanoyl-acp + Malonyl-acyl-carrierprotein- => CO2 + ACP + 3-Oxooctodecanoyl-ACP in the cytosol. 3-Oxooctodecanoyl-ACP:malonyl-[acyl-carrier-protein] C-acyltransferase (decarboxylating) (EC 2.3.1.0), encoded by (1423831_._3_._peg_._150 or 1423831_._3_._peg_._2735) and 1423831_._3_._peg_._154.
- H2O + 5-Hydroxyisourate => CO2 + H+ + (R)-Allantoin in the cytosol. rxn04132, no gene assigned.
- L-Lactate + Menaquinone 8 => Pyruvate + Menaquinol 8 in the cytosol. L-Lactate dehydrogenase (menaquinone) (EC 1.1.2.3), encoded by 1423831_._3_._peg_._175 or 1423831_._3_._peg_._1897 or 1423831_._3_._peg_._1947 or 1423831_._3_._peg_._2075 or 1423831_._3_._peg_._3062 or 1423831_._3_._peg_._815.
- H2O + Se-Adenosylselenohomocysteine <=> Adenosine + Selenohomocysteine in the cytosol. Se-Adenosylselenohomocysteine hydrolase (EC 3.3.1.1), encoded by 1423831_._3_._peg_._142.
- L-Serine + Selenohomocysteine <=> H2O + Selenocystathionine in the cytosol. L-Serine hydro-lyase (adding homocysteine) (EC 4.2.1.22), encoded by 1423831_._3_._peg_._52.
- 24 CDPglycerol + Diglucosyl-1,2 dianteisopentadecanoylglycerol <=> 24 CMP + 24 H+ + Anteisopentadecanoyllipoteichoic acid (n=24), linked, unsubstituted in the cytosol. anteisopentadecanoyl-lipoteichoic acid synthesis (n=24), linked, unsubstituted (EC 2.7.8.12), encoded by 1423831_._3_._peg_._64.
- 24 UDP-glucose + Anteisopentadecanoyllipoteichoic acid (n=24), linked, unsubstituted <=> 24 UDP + Anteisopentadecanoyllipoteichoic acid (n=24), linked, glucose substituted in the cytosol. anteisopentadecanoyl-lipoteichoic acid synthesis (n=24), linked, glucose substituted (EC 2.4.1.52), encoded by 1423831_._3_._peg_._849 or 1423831_._3_._peg_._854 or 1423831_._3_._peg_._855 or 1423831_._3_._peg_._856.
- 24 ATP + 24 D-Alanine + Anteisopentadecanoyllipoteichoic acid (n=24), linked, unsubstituted => 24 PPi + 24 AMP + 47 H+ + Anteisopentadecanoyllipoteichoic acid (n=24), linked, D-alanine substituted in the cytosol. anteisopentadecanoyl-lipoteichoic acid synthesis (n=24), unlinked, D-alanine substituted, encoded by 1423831_._3_._peg_._346.
- ATP + Protein histidine <=> ADP + H+ + Protein N-pros-phosphohistidine in the cytosol. ATP:protein-L-histidine N(pi)-phosphotransferase (EC 2.7.13.1), encoded by 1423831_._3_._peg_._100 or 1423831_._3_._peg_._1567 or 1423831_._3_._peg_._22.
- CTP + 1,2-dioctadec-11-enoyl-sn-glycerol 3-phosphate <=> PPi + H+ + CDP-1,2-dioctadec-11-enoylglycerol in the cytosol. CDP-diacylglycerol synthetase (n-C18:1) (EC 2.7.7.41), encoded by 1423831_._3_._peg_._2367.
- CMP-N-acetylneuraminate + GM2 <=> CMP + H+ + GD2 in the cytosol. rxn06750 (EC 2.4.99.8), encoded by 1423831_._3_._peg_._1085.
- CTP + 1,2-dihexadecanoyl-sn-glycerol 3-phosphate <=> PPi + H+ + CDP-1,2-dihexadecanoylglycerol in the cytosol. CDP-diacylglycerol synthetase (n-C16:0) (EC 2.7.7.41), encoded by 1423831_._3_._peg_._2367.
- Isopentenyldiphosphate + pendp => PPi + H+ + all-trans-Hexaprenyl diphosphate in the cytosol. PPTT (EC 2.5.1.-, 2.5.1.33), encoded by (1423831_._3_._peg_._2046 or 1423831_._3_._peg_._2100) or 1423831_._3_._peg_._2047.
- Isopentenyldiphosphate + all-trans-Hexaprenyl diphosphate => PPi + H+ + all-trans-Heptaprenyl diphosphate in the cytosol. trans-hexaprenyltranstransferase (EC 2.5.1.-, 2.5.1.30), encoded by (1423831_._3_._peg_._2046 or 1423831_._3_._peg_._2100) and 1423831_._3_._peg_._2047.
- Isopentenyldiphosphate + all-trans-Heptaprenyl diphosphate => PPi + H+ + Farnesylfarnesylgeraniol in the cytosol. rxn12008 (EC 2.5.1.-), no gene assigned.
- NADH + H+ + 4-methyl-trans-pent-2-enoyl-ACP => NAD + 4-methyl-pentanoyl-ACP in the cytosol. 4-methyl-trans-pent-2-enoyl-ACP:NAD+ oxidoreductase (A-specific) (EC 1.3.1.0), encoded by 1423831_._3_._peg_._160.
- Malonyl-acyl-carrierprotein- + 4-methyl-pentanoyl-ACP => CO2 + ACP + 6-methyl-3-oxo-heptanoyl-ACP in the cytosol. 4-methyl-pentanoyl-ACP:malonyl-[acyl-carrier-protein] C-acyltransferase (decarboxylating) (EC 2.3.1.0), encoded by (1423831_._3_._peg_._150 or 1423831_._3_._peg_._2735) and 1423831_._3_._peg_._154.
- NADH + H+ + 12-methyl-trans-tridec-2-enoyl-ACP => NAD + 12-methyl-tridecanoyl-ACP in the cytosol. 12-methyl-trans-tridec-2-enoyl-ACP:NAD+ oxidoreductase (A-specific) (EC 1.3.1.0), encoded by 1423831_._3_._peg_._160.
- Malonyl-acyl-carrierprotein- + 12-methyl-tridecanoyl-ACP => CO2 + ACP + 14-methyl-3-oxo-pentadecanoyl-ACP in the cytosol. 12-methyl-tridecanoyl-ACP:malonyl-[acyl-carrier-protein] C-acyltransferase (decarboxylating) (EC 2.3.1.0), encoded by (1423831_._3_._peg_._150 or 1423831_._3_._peg_._2735) and 1423831_._3_._peg_._154.
- Protein serine <=> [Protein]-D-serine in the cytosol. [Protein]-L-serine epimerase (EC 5.1.1.16), encoded by 1423831_._3_._peg_._1590.
- ADP + ribose-5-phosphate <=> Phosphate + ADPribose in the cytosol. ADP:D-ribose-5-phosphate adenylyltransferase (EC 2.7.7.35), encoded by 1423831_._3_._peg_._2607 or 1423831_._3_._peg_._61.
- 24 CDPglycerol + Diglucosyl-1,2 diisopentadecanoylglycerol <=> 24 CMP + 24 H+ + Isopentadecanoyllipoteichoic acid (n=24), linked, unsubstituted in the cytosol. isopentadecanoyl-lipoteichoic acid synthesis (n=24), linked, unsubstituted (EC 2.7.8.12), encoded by 1423831_._3_._peg_._64.
- 24 UDP-glucose + Isopentadecanoyllipoteichoic acid (n=24), linked, unsubstituted <=> 24 UDP + Isopentadecanoyllipoteichoic acid (n=24), linked, glucose substituted in the cytosol. isopentadecanoyl-lipoteichoic acid synthesis (n=24), linked, glucose substituted (EC 2.4.1.52), encoded by 1423831_._3_._peg_._849 or 1423831_._3_._peg_._854 or 1423831_._3_._peg_._855 or 1423831_._3_._peg_._856.
- 24 ATP + 24 D-Alanine + Isopentadecanoyllipoteichoic acid (n=24), linked, unsubstituted => 24 PPi + 24 AMP + 48 H+ + Isopentadecanoyllipoteichoic acid (n=24), linked, D-alanine substituted in the cytosol. isopentadecanoyl-lipoteichoic acid synthesis (n=24), unlinked, D-alanine substituted, encoded by 1423831_._3_._peg_._346.
- CMP-N-acetylneuraminate + alpha-N-Acetylneuraminyl-2,3-beta-D-galactosyl-R <=> CMP + H+ + alpha-N-Acetylneuraminyl-2,8-alpha-N-acetylneuraminyl-2,3-beta-D- galactosyl-R in the cytosol. CMP-N-acetylneuraminate:alpha-N-acetylneuraminyl-2,3-beta-D-galactoside alpha-2,8-N-acetylneuraminyltransferase (EC 2.4.99.8), encoded by 1423831_._3_._peg_._1085.
- 3-Lysolecithin <=> 2-Lysolecithin in the cytosol. Lysolecithin 2,3-acylmutase (EC 5.4.1.1), encoded by 1423831_._3_._peg_._1629.
- ADP + beta-L-Aldose 1-phosphate <=> Phosphate + H+ + ADP-aldose in the cytosol. ADP:alpha-D-aldose-1-phosphate adenylyltransferase (EC 2.7.7.36), encoded by 1423831_._3_._peg_._900.
- CTP + 1,2-diisopentadecanoyl-sn-glycerol 3-phosphate <=> PPi + H+ + CDP-1,2-diisopentadecanoylglycerol in the cytosol. isopentadecanoyl-phosphatidate cytidylyltransferase (EC 2.7.7.41), encoded by 1423831_._3_._peg_._2367.
- NAD + Dihydrolipoamide <=> NADH + H+ + Lipoamide in the cytosol. Dihydrolipoamide:NAD+ oxidoreductase (EC 1.8.1.4), encoded by 1423831_._3_._peg_._616.
- 2-Oxoglutarate + H+ + Lipoamide <=> CO2 + S-Succinyldihydrolipoamide in the cytosol. 2-oxoglutarate:[dihydrolipoyllysine-residue succinyltransferase]-lipoyllysine 2-oxidoreductase (decarboxylating, acceptor-succinylating) (EC 1.2.4.2), encoded by 1423831_._3_._peg_._679.
- H2O + cellobiose 6-phoshate => D-Glucose + D-glucose-6-phosphate in the cytosol. 6-phospho-beta-D-glucosyl-(1->4)-D-glucose 6-phosphoglucohydrolase (EC 3.2.1.86), encoded by (1423831_._3_._peg_._1229 or 1423831_._3_._peg_._2589 or 1423831_._3_._peg_._2592 or 1423831_._3_._peg_._2593 or 1423831_._3_._peg_._2647 or 1423831_._3_._peg_._2926 or 1423831_._3_._peg_._2927 or 1423831_._3_._peg_._719 or 1423831_._3_._peg_._918) or (1423831_._3_._peg_._1229 or 1423831_._3_._peg_._2589 or 1423831_._3_._peg_._2592 or 1423831_._3_._peg_._2593 or 1423831_._3_._peg_._2647 or 1423831_._3_._peg_._2926 or 1423831_._3_._peg_._2927 or 1423831_._3_._peg_._719 or 1423831_._3_._peg_._918).
- NADH + H+ + 8-methyl-trans-non-2-enoyl-ACP => NAD + 8-methyl-nonanoyl-ACP in the cytosol. 8-methyl-trans-non-2-enoyl-ACP:NAD+ oxidoreductase (A-specific) (EC 1.3.1.0), encoded by 1423831_._3_._peg_._160.
- Malonyl-acyl-carrierprotein- + 8-methyl-nonanoyl-ACP => CO2 + ACP + 10-methyl-3-oxo-undecanoyl-ACP in the cytosol. 8-methyl-nonanoyl-ACP:malonyl-[acyl-carrier-protein] C-acyltransferase (decarboxylating) (EC 2.3.1.0), encoded by (1423831_._3_._peg_._150 or 1423831_._3_._peg_._2735) and 1423831_._3_._peg_._154.
- 24 CDPglycerol + Diglucosyl-1,2 dimyristoylglycerol <=> 24 CMP + 24 H+ + Myristoyllipoteichoic acid (n=24), linked, unsubstituted in the cytosol. myristoyl-lipoteichoic acid synthesis (n=24), linked, unsubstituted (EC 2.7.8.12), encoded by 1423831_._3_._peg_._64.
- 24 ATP + 24 D-Alanine + Myristoyllipoteichoic acid (n=24), linked, unsubstituted => 24 PPi + 24 AMP + 50 H+ + Myristoyllipoteichoic acid (n=24), linked, D-alanine substituted in the cytosol. myristoyl-lipoteichoic acid synthesis (n=24), unlinked, D-alanine substituted, encoded by 1423831_._3_._peg_._346.
- 24 UDP-glucose + Myristoyllipoteichoic acid (n=24), linked, unsubstituted <=> 24 UDP + Myristoyllipoteichoic acid (n=24), linked, glucose substituted in the cytosol. myristoyl-lipoteichoic acid synthesis (n=24), linked, glucose substituted (EC 2.4.1.52), encoded by 1423831_._3_._peg_._849 or 1423831_._3_._peg_._854 or 1423831_._3_._peg_._855 or 1423831_._3_._peg_._856.
- ATP + NH3 + Undecaprenyl-diphospho-N-acetylmuramoyl--N-acetylglucosamine-L-ala-D-glu-meso-2-6-diaminopimeloyl-D-ala-D-ala => ADP + Phosphate + H+ + Undecaprenyl-diphospho-N-acetylmuramoyl-(N-acetylglucosamine)-L-alanyl-D-glutaminyl-meso-2,6-diaminopimeloyl-D-alanyl-D-alanine in the cytosol. Undecaprenyl-diphospho-N-acetylmuramoyl-(N-acetylglucosamine)- (EC 6.3.1.2), encoded by 1423831_._3_._peg_._1063.
- 45 CDPglycerol + N-Acetyl-beta-D-mannosaminyl-1,4-N-acetyl-D- glucosaminyldiphosphoundecaprenol <=> 45 CMP + 45 H+ + Prenol-45n teichoic acid in the cytosol. CDP-glycerol:poly(glycerophosphate) glycerophosphotransferase (EC 2.7.8.12), encoded by 1423831_._3_._peg_._64.
- 45 UDP-glucose + Prenol-45n teichoic acid <=> 45 UDP + Prenol-45n teichoic acid-glucose substituted in the cytosol. Poly(glycerol-phosphate) alpha-glucosyltransferase (EC 2.4.1.52), encoded by 1423831_._3_._peg_._849 or 1423831_._3_._peg_._854 or 1423831_._3_._peg_._855 or 1423831_._3_._peg_._856.
- 45 ATP + 45 D-Alanine + Prenol-45n teichoic acid => 45 PPi + 45 AMP + 90 H+ + Prenol-45n teichoic acid-alanine substituted in the cytosol. D-alanine-poly(phosphoribitol) ligase (EC 6.1.1.13), encoded by 1423831_._3_._peg_._346 and 1423831_._3_._peg_._348 and 1423831_._3_._peg_._349.
- AMP + Triphosphate <=> ADP + PPi in the cytosol. adenylate kinase (Inorganic triphosphate), encoded by 1423831_._3_._peg_._195.
- H2O + 5-Hydroxyisourate => CO2 + H+ + Allantoin in the cytosol. rxn04133, no gene assigned.
- 24 CDPglycerol + Diglucosyl-1,2 dipalmitoylglycerol <=> 24 CMP + 24 H+ + Palmitoyllipoteichoic acid (n=24), linked, unsubstituted in the cytosol. palmitoyl-lipoteichoic acid synthesis (n=24), linked, unsubstituted (EC 2.7.8.12), encoded by 1423831_._3_._peg_._64.
- 24 UDP-glucose + Palmitoyllipoteichoic acid (n=24), linked, unsubstituted <=> 24 UDP + Palmitoyllipoteichoic acid (n=24), linked, glucose substituted in the cytosol. palmitoyl-lipoteichoic acid synthesis (n=24), linked, glucose substituted (EC 2.4.1.52), encoded by 1423831_._3_._peg_._849 or 1423831_._3_._peg_._854 or 1423831_._3_._peg_._855 or 1423831_._3_._peg_._856.
- 24 ATP + 24 D-Alanine + Palmitoyllipoteichoic acid (n=24), linked, unsubstituted => 24 PPi + 24 AMP + 48 H+ + Palmitoyllipoteichoic acid (n=24), linked, D-alanine substituted in the cytosol. palmitoyl-lipoteichoic acid synthesis (n=24), unlinked, D-alanine substituted, encoded by 1423831_._3_._peg_._346.
- H2O + Acetamide => NH3 + Acetate in the cytosol. Acetamide amidohydrolase (EC 3.5.1.4), encoded by 1423831_._3_._peg_._2654.
- H2O2 + trdrd => 2 H2O + trdox in the cytosol. hydrogen peroxide reductase (thioredoxin) (EC 1.11.1.-), encoded by Thioredoxin or Thioredoxin or Thioredoxin.
- NADH + H+ + trans-Octodec-2-enoyl-ACP => NAD + Octodecanoyl-ACP in the cytosol. trans-Octodec-2-enoyl-ACP:NAD+ oxidoreductase (A-specific) (EC 1.3.1.0), encoded by 1423831_._3_._peg_._160.
- CMP-N-acetylneuraminate + GM1 <=> CMP + H+ + GD1b in the cytosol. rxn06759 (EC 2.4.99.8), encoded by 1423831_._3_._peg_._1085.
- CTP + 1,2-ditetradecanoyl-sn-glycerol 3-phosphate <=> PPi + H+ + CDP-1,2-ditetradecanoylglycerol in the cytosol. CDP-diacylglycerol synthetase (n-C14:0) (EC 2.7.7.41), encoded by 1423831_._3_._peg_._2367.
- 2-Dehydropantoate <=> Formaldehyde + 3-Methyl-2-oxobutanoate in the cytosol. 2-dehydropantoate formaldehyde-lyase (3-methyl-2-oxobutanoate-forming) (EC 2.1.2.11, 4.1.2.12), encoded by 1423831_._3_._peg_._2982.
- NAD + Formaldehyde + Mycothiol <=> NADH + H+ + S-Formylmycothiol in the cytosol. formaldehyde:NAD+ oxidoreductase (mycothiol-formylating) (EC 1.2.1.-, 1.2.1.66), encoded by 1423831_._3_._peg_._1542.
- H2O + Aryl dialkyl phosphate <=> H+ + Phenol + Dialkyl phosphate in the cytosol. rxn11584 (EC 3.1.8.1), encoded by 1423831_._3_._peg_._2665.
- O2 + 2-Octaprenyl-6-methoxyphenol => H2O + 2-Octaprenyl-6-methoxy-1,4-benzoquinone in the cytosol. 2-octaprenyl-6-methoxyphenol hydroxylase, no gene assigned.
- H+ + ocdca + Glycerophosphoglycerol => H2O + 1-Acyl-sn-glycero-3-phosphoglycerol octadecanoyl in the cytosol. Lysophospholipase L1 (2-acylglycerophosphoglycerol, n-C18:0) (periplasm) (EC 3.1.1.5), no gene assigned.
- H+ + ocdca + 1-Acyl-sn-glycero-3-phosphoglycerol octadecanoyl => H2O + Phosphatidylglycerol dioctadecanoyl in the cytosol. Phospholipase A2 (phosphatidylglycerol, n-C18:0) (periplasm) (EC 3.1.1.4), no gene assigned.
- 2 Phosphatidylglycerol dioctadecanoyl => Glycerol + Stearoylcardiolipin (B. subtilis) in the cytosol. stearoyl-cardiolipin synthase, no gene assigned.
- H2O + 30 UDP-glucose + 30 UDP-N-acetyl-D-galactosamine => 30 UDP + 30 H+ + 30 UMP + tcam in the cytosol. TECA4S, no gene assigned.
- H2O + Adenosine 3-5-bisphosphate => Phosphate + AMP in the cytosol. Adenosine 3',5'-bisphosphate 3'-phosphohydrolase (EC 3.1.3.7), no gene assigned.
- O2 + 2 2-Octaprenylphenol => 2 2-Octaprenyl-6-hydroxyphenol in the cytosol. 2-octaprenylphenol hydroxylase, no gene assigned.
- H2O + NAD + Squalene 2,3-oxide => NADH + O2 + H+ + Supraene in the cytosol. Squalene epoxidase, endoplasmic reticular (NAD), no gene assigned.
- H+ + Glycerophosphoethanolamine + ocdca => H2O + 2-Acyl-sn-glycero-3-phosphoethanolamine (n-C18:0) in the cytosol. Lysophospholipase L2 (2-acylglycerophosphoethanolamine, n-C18:0) (EC 3.1.1.5), no gene assigned.
- H+ + ocdca + 2-Acyl-sn-glycero-3-phosphoethanolamine (n-C18:0) => H2O + phosphatidylethanolamine dioctadecanoyl in the cytosol. Phospholipase A1 (phosphatidylethanolamine, n-C18:0) (periplasm) (EC 3.1.1.32), no gene assigned.
- S-Adenosyl-L-methionine + Tetrahydropteroyltri-L-glutamate => S-Adenosyl-homocysteine + H+ + 5-Methyltetrahydropteroyltri-L-glutamate in the cytosol. Methyltransferase (EC 2.1.1.-), encoded by 1423831_._3_._peg_._2233 or 1423831_._3_._peg_._898.
- S-Adenosyl-L-methionine + Phospholipid olefinic fatty acid <=> S-Adenosyl-homocysteine + H+ + Phospholipid methylene fatty acid in the cytosol. S-Adenosyl-L-methionine:unsaturated-phospholipid methyltransferase (methenylating) (EC 2.1.1.16), encoded by 1423831_._3_._peg_._2038.
- S-Adenosyl-homocysteine + H+ + Menaquinone 7 => S-Adenosyl-L-methionine + 2dmmq7 in the cytosol. S-adenosylmethione:2-demthylmenaquinone methyltransferase (menaquinone 7), no gene assigned.
- NADH + CO2 + PPi + H+ + 2dmmq7 => NAD + 1-4-Dihydroxy-2-naphthoate + all-trans-Heptaprenyl diphosphate in the cytosol. 1,4-dihydroxy-2-naphthoate octaprenyltransferase, no gene assigned.
- ADP + Glucose-1-phosphate <=> Phosphate + ADPglucose in the cytosol. ADP:alpha-D-aldose-1-phosphate adenylyltransferase (EC 2.7.7.36), encoded by 1423831_._3_._peg_._900.
- ADPglucose + glycogen(n-1) <=> ADP + Glycogen in the cytosol. glycogen synthase (ADPGlc) (EC 2.4.1.21), encoded by 1423831_._3_._peg_._2387.
- Phosphate + Glycogen <=> Glucose-1-phosphate + glycogen(n-1) in the cytosol. 1,4-alpha-glucan-branching enzyme, encoded by 1423831_._3_._peg_._2386.
- ATP + H2CO3 + Holo-[carboxylase] <=> ADP + Phosphate + H+ + Carboxybiotin-carboxyl-carrier protein in the cytosol. biotin-carboxyl-carrier-protein:carbon-dioxide ligase (ADP-forming) (EC 6.3.4.14), encoded by (1423831_._3_._peg_._157 or 1423831_._3_._peg_._2733) and 1423831_._3_._peg_._464.
- Acetyl-CoA + Carboxybiotin-carboxyl-carrier protein => Malonyl-CoA + Holo-[carboxylase] in the cytosol. Acetyl-CoA:carbon-dioxide ligase (ADP-forming) (EC 6.4.1.2), encoded by (1423831_._3_._peg_._158 or 1423831_._3_._peg_._2732) and 1423831_._3_._peg_._159.